Tetrahydrofolate interconversion in Fusarium odoratissimum

Class: One-carbon metabolism. Proteins placed by automatic annotation (unreviewed entries).

Member: glycine hydroxymethyltransferase (EC 2.1.2.1). Genes: FOC4_g10014028 (N1RDL9), FOC4_g10012983 (N1RT53), FOC4_g10012984 (N1RWI4)
  (6R)-5,10-methylene-5,6,7,8-tetrahydrofolate + glycine + H2O = (6S)-5,6,7,8-tetrahydrofolate + L-serine [RHEA:15481]
Other members. Genes: FOC4_g10011203 (N1RSJ9)
